Organism: Pseudothauera lacus. Proteins placed by automatic annotation (unreviewed entries).

Sub-pathway: dUMP from dCTP (dUTP route)
Step 1 of 2: dCTP deaminase (EC 3.5.4.13). Genes: dcd (C8261_08550, A0A2T4IGK6)
  dCTP + H2O + H(+) = dUTP + NH4(+) [RHEA:22680]
Step 2 of 2: dUTP diphosphatase (EC 3.6.1.23). Genes: dut (C8261_10735, A0A2T4IE54)
  dUTP + H2O = dUMP + diphosphate + H(+) [RHEA:10248]

Pathway: dUMP biosynthesis (pyrimidine metabolism) in Pseudothauera lacus.
